# Nitrogen metabolism - Bacillus infantis
KEGG pathway bif00910
Organism: Bacillus infantis (Prokaryotes > Bacteria > Bacilli > Bacillus)
The steps and any description are KEGG's general ones. This genome's genes are matched to them by orthology.
Class: Metabolism > Energy metabolism

The biological process of the nitrogen cycle is a complex interplay among different microorganisms catalyzing different reactions, where nitrogen is found in various oxidation states ranging from +5 in nitrate to -3 in ammonia. The core nitrogen cycle involves four reduction pathways and two oxidation pathways. Nitrogen fixation is the process of reducing atmospheric molecular nitrogen to ammonia, a biologically useful reduced form incorporated into amino acids and other vital compounds. The ability of fixing atmospheric nitrogen by the nitrogenase enzyme complex is present in restricted prokaryotes (diazotrophs). The other reduction pathways are assimilatory nitrate reduction and dissimilatory nitrate reduction both for conversion to ammonia, and denitrification. Denitrification is a respiration in which nitrate or nitrite is reduced as a terminal electron acceptor under low oxygen or anoxic conditions, producing gaseous nitrogen compounds (N2, NO and N2O) to the atmosphere. The two oxidation pathways are nitrification and anaerobic ammonium oxidation (anammox). Nitrification is the oxidation of ammonia (NH3) with oxygen into nitrite followed by the oxidation of nitrite into nitrate. The first step is performed by ammonia-oxidizing microorganisms (e.g., Nitrosomonas and Nitrosococcus) and the second step by nitrite-oxidizing microorganisms (e.g., Nitrobacter). Anammox is a biochemical process of oxidizing ammonium (NH4+) into dinitrogen gas (N2) using nitrite as an electron acceptor. It occurs in the anammoxosome, a membrane bound compartment inside the cytoplasm, of anammox bacteria (e.g., Planctomycetes).

Reactions
- Nitrite => Ammonia. Ammonia + 2 H2O + 6 Oxidized ferredoxin <=> Nitrite + 6 Reduced ferredoxin + 6 H+ (R00790, EC 1.7.7.1). Catalysed by ferredoxin-nitrite reductase: N288_13270.
- Ammonia => L-Glutamine. ATP + L-Glutamate + Ammonia <=> ADP + Orthophosphate + L-Glutamine (R00253, EC 6.3.1.2). Catalysed by glutamine synthetase: N288_10280, N288_25450.
- L-Glutamate <=> Ammonia. L-Glutamate + NAD+ + H2O <=> 2-Oxoglutarate + Ammonia + NADH + H+ (R00243, EC 1.4.1.2). Catalysed by glutamate dehydrogenase: N288_17175.
- L-Glutamate <=> Ammonia. L-Glutamate + NADP+ + H2O <=> 2-Oxoglutarate + Ammonia + NADPH + H+ (R00248, EC 1.4.1.13). Catalysed by glutamate synthase (NADPH) large chain: N288_05725.
- L-Glutamine => L-Glutamate. 2 L-Glutamate + NADP+ <=> L-Glutamine + 2-Oxoglutarate + NADPH + H+ (R00114, EC 1.4.1.13). Catalysed by glutamate synthase (NADPH) large chain: N288_05725.
- CO2 => HCO3-. HCO3- + H+ <=> CO2 + H2O (R10092, EC 4.2.1.1). Catalysed by carbonic anhydrase: N288_20365.
